Organism: Nocardiopsis flavescens. Proteins placed by automatic annotation (unreviewed entries).

Other members. Genes: SAMN05421803_10921 (A0A1M6LQQ9)

Pathway: Fe-Mo cofactor biosynthesis (cofactor biosynthesis) in Nocardiopsis flavescens.
